Organism: Lolium perenne
Source: MapMan bin assignment (PLAZA 5.0)

Genes assigned to this bin (55):
V3.Lp_chr1_0G12088, V3.Lp_chr1_0G14066, V3.Lp_chr1_0G14088, V3.Lp_chr1_0G14832, V3.Lp_chr1_0G19078, V3.Lp_chr1_0G19406, V3.Lp_chr1_0G2710, V3.Lp_chr1_0G3430, V3.Lp_chr1_0G5098, V3.Lp_chr1_0G5656, V3.Lp_chr1_0G6320, V3.Lp_chr1_0G6868, V3.Lp_chr2_0G14690, V3.Lp_chr2_0G17350, V3.Lp_chr2_0G3176, V3.Lp_chr2_0G4940, V3.Lp_chr2_0G7884, V3.Lp_chr3_0G10776, V3.Lp_chr3_0G13334, V3.Lp_chr3_0G16558, V3.Lp_chr3_0G16588, V3.Lp_chr3_0G16590, V3.Lp_chr3_0G18178, V3.Lp_chr3_0G18432, V3.Lp_chr3_0G18550,
V3.Lp_chr3_0G24188, V3.Lp_chr3_0G24596, V3.Lp_chr3_0G24600, V3.Lp_chr3_0G4750, V3.Lp_chr3_0G4754, V3.Lp_chr4_0G12948, V3.Lp_chr4_0G13024, V3.Lp_chr4_0G13072, V3.Lp_chr4_0G13266, V3.Lp_chr4_0G3016, V3.Lp_chr4_0G4110, V3.Lp_chr4_0G4130, V3.Lp_chr4_0G4726, V3.Lp_chr4_0G5652, V3.Lp_chr4_0G7974, V3.Lp_chr4_0G7988, V3.Lp_chr5_0G14346, V3.Lp_chr5_0G16468, V3.Lp_chr5_0G1652, V3.Lp_chr5_0G5684, V3.Lp_chr5_0G6060, V3.Lp_chr5_0G6182, V3.Lp_chr5_0G6584, V3.Lp_chr5_0G8096, V3.Lp_chr5_0G8254,
V3.Lp_chr5_0G8272, V3.Lp_chr6_0G20752, V3.Lp_chr7_0.1G10140, V3.Lp_chr7_0.1G1318, V3.Lp_scaffold_678G58

MapMan bin: Multi-process regulation > calcium-dependent signalling > calcium sensor (CML)
Identifier: 27.7.2
Parent bin: Multi-process regulation > calcium-dependent signalling
